Reactions with no subsystem in Chordaria linearis (part 11 of 11)
Subsystem of phaeogem Chordaria linearis, a genome-scale metabolic model of Chordaria linearis. It holds 1128 reactions and 3360 genes.

1119. RXN-1827
   a (1→4)-α-D-glucan + H2O => a (1→4)-α-D-glucan + β-maltose  (cytosol)
   Genes: (C_linearis_contig28_7196_1) or (C_linearis_contig4_9756_1)

1120. (1->4)-alpha-D-glucan:(1->4)-alpha-D-glucan 6-alpha-D-[(1->4)-alpha-D-glucano]-transferase
   a (1→4)-α-D-glucan => starch  (cytosol)
   Genes: C_linearis_contig11_1375_1

1121. Gal-T
   UDP-α-D-galactose + N-Acetyl-D-glucosamine => β-D-galactosyl-(1→4)-N-acetyl-D-glucosamine + UDP + H+  (cytosol)
   Genes: C_linearis_contig15_3188_1

1122. LCMT1
   S-adenosyl-L-methionine + a [phosphatase 2A protein] C-terminal L-leucine => S-adenosyl-L-homocysteine + a [phosphatase 2A protein] C-terminal L-leucine methyl ester  (cytosol)
   Genes: (C_linearis_contig56_12555_1) or (C_linearis_contig52_12109_1)

1123. PME-1
   a [phosphatase 2A protein] C-terminal L-leucine methyl ester + H2O => a [phosphatase 2A protein] C-terminal L-leucine + methanol + H+  (cytosol)
   Genes: (C_linearis_contig76_15173_1) or (C_linearis_contig2_4980_1) or (C_linearis_contig18_4316_1)

1124. menaquinol-cytochrome c reductase
   a menaquinol [cytosol] + 2 an oxidized c-type cytochrome [extracellular] => a menaquinone [cytosol] + 2 H+ [extracellular] + 2 a reduced c-type cytochrome [extracellular]
   Genes: (C_linearis_contig65_13825_1) or (C_linearis_contig17_4020_1) or (C_linearis_contig38_9552_1) or (C_linearis_contig37_9361_1) or (C_linearis_contig65_13769_1) or (C_linearis_contig17_4020_1 and C_linearis_contig17_4019_1) or (C_linearis_contig21_5343_1) or (C_linearis_contig181_4387_1) or (C_linearis_contig17_4019_1) or (C_linearis_contig203_5271_1)

1125. RXN-20991
   a menaquinone + NADH + H+ => a menaquinol + NAD+  (cytosol)
   Genes: (C_linearis_contig24_6110_1) or (C_linearis_contig18_4279_1) or (C_linearis_contig112_1512_1) or (C_linearis_contig1_400_1)

1126. RXN0-6554
   (S)-dihydroorotate + a menaquinone => orotate + a menaquinol  (cytosol)
   Genes: C_linearis_contig3_7873_1

1127. RXN0-5388
   NADH + a menaquinone + H+ => a menaquinol + NAD+  (cytosol)
   Genes: (C_linearis_contig24_6110_1) or (C_linearis_contig18_4279_1) or (C_linearis_contig112_1512_1) or (C_linearis_contig1_400_1)

1128. D-Mannitol:NAD+ 2-oxidoreductase
   chitin + H2O => chitin + N-Acetyl-D-glucosamine  (cytosol)
   Genes: C_linearis_contig24_6154_1